A KEGG organism pathway
Organism: Oryza brachyantha (malo sina) (Eukaryotes > Plants > Monocots > Grass family)
Genes are placed on KEGG's reference pathway by orthology. The organism may not use every step.

Reactions
- (E)-4-Hydroxyphenylacetaldoxime => (S)-4-Hydroxymandelonitrile. (E)-4-Hydroxyphenylacetaldehyde oxime + [Reduced NADPH---hemoprotein reductase] + Oxygen <=> (S)-4-Hydroxymandelonitrile + [Oxidized NADPH---hemoprotein reductase] + 2 H2O (R05728, EC 1.14.14.37). Catalysed by 4-hydroxyphenylacetaldehyde oxime monooxygenase: 102707538, 102706930.
- Formamide => Ammonia. Formamide + H2O <=> Formate + Ammonia (R00524, EC 3.5.1.49). Catalysed by formamidase: 102708385.
- Hydrogen cyanide + L-Cysteine => 3-Cyano-L-alanine. L-Cysteine + Hydrogen cyanide <=> Hydrogen sulfide + 3-Cyano-L-alanine (R03524, EC 4.4.1.9). Catalysed by L-3-cyanoalanine synthase/ cysteine synthase: 102715851.
- 3-Cyano-L-alanine => L-Aspartate. 3-Cyano-L-alanine + 2 H2O <=> L-Aspartate + Ammonia (R00486, EC 3.5.5.4). Catalysed by beta-cyano-L-alanine hydratase/nitrilase: 102702164, 102701789.
- L-Asparagine => L-Aspartate. L-Asparagine + H2O <=> L-Aspartate + Ammonia (R00485, EC 3.5.1.1). Catalysed by L-asparaginase / beta-aspartyl-peptidase: 102702736, 102712528.
- 3-Cyano-L-alanine => L-Asparagine. L-Asparagine <=> 3-Cyano-L-alanine + H2O (R01267, EC 3.5.5.4, 4.2.1.65). Catalysed by beta-cyano-L-alanine hydratase/nitrilase: 102702164, 102701789.
- 3-Cyano-L-alanine => gamma-Glutamyl-beta-cyanoalanine. 3-Cyano-L-alanine + L-Glutamate <=> gamma-Glutamyl-beta-cyanoalanine + H2O (R03970, EC 2.3.2.2). Catalysed by gamma-glutamyltranspeptidase / glutathione hydrolase / leukotriene-C4 hydrolase: 102716918, 102717338.
- 3-Aminopropiononitrile => gamma-Glutamyl-beta-aminopropiononitrile. 3-Aminopropiononitrile + L-Glutamate <=> gamma-Glutamyl-beta-aminopropiononitrile + H2O (R03971, EC 2.3.2.2). Catalysed by gamma-glutamyltranspeptidase / glutathione hydrolase / leukotriene-C4 hydrolase: 102716918, 102717338.
- Dhurrin => (S)-4-Hydroxymandelonitrile. Dhurrin + H2O <=> (S)-4-Hydroxymandelonitrile + beta-D-Glucose (R10035, EC 3.2.1.21). Catalysed by beta-glucosidase: 102720512, 102720788, 102706291, 102709391, 102703023, 102715791, 102715949, 102713188, 102703120, 102719355, 102709511, 102711561, 102721069, 102706225, 102720180, 102720460, 102703683, 102703967, 102705942, 102713742; beta-glucosidase: 102721514, 102713860, 102715288, 102715564, 102708804, 102718632; beta-glucosidase: 102705064, 102712397, 102708703, 102703947, 102717079, 102715255, 102708519, 102708240.
- Glycine <=> L-Serine. 5,10-Methylenetetrahydrofolate + Glycine + H2O <=> Tetrahydrofolate + L-Serine (R00945, EC 2.1.2.1). Catalysed by glycine hydroxymethyltransferase: 102705780, 102708325, 102701269, 102706057, 102710738.
- Mandelonitrile => Hydrogen cyanide. Mandelonitrile <=> Hydrogen cyanide + Benzaldehyde (R01767, EC 4.1.2.10). Catalysed by (R)-mandelonitrile lyase: 102719124.
- Prunasin => Mandelonitrile. Prunasin + H2O <=> Mandelonitrile + D-Glucose (R02558, EC 3.2.1.21). Catalysed by beta-glucosidase: 102720512, 102720788, 102706291, 102709391, 102703023, 102715791, 102715949, 102713188, 102703120, 102719355, 102709511, 102711561, 102721069, 102706225, 102720180, 102720460, 102703683, 102703967, 102705942, 102713742; beta-glucosidase: 102721514, 102713860, 102715288, 102715564, 102708804, 102718632; beta-glucosidase: 102705064, 102712397, 102708703, 102703947, 102717079, 102715255, 102708519, 102708240.
- Amygdalin => Prunasin. Prunasin + D-Glucose <=> Amygdalin + H2O (R02985, EC 3.2.1.21). Catalysed by beta-glucosidase: 102720512, 102720788, 102706291, 102709391, 102703023, 102715791, 102715949, 102713188, 102703120, 102719355, 102709511, 102711561, 102721069, 102706225, 102720180, 102720460, 102703683, 102703967, 102705942, 102713742; beta-glucosidase: 102721514, 102713860, 102715288, 102715564, 102708804, 102718632; beta-glucosidase: 102705064, 102712397, 102708703, 102703947, 102717079, 102715255, 102708519, 102708240.
- Lotaustralin => (2R)-2-Hydroxy-2-methylbutanenitrile. Lotaustralin + H2O <=> (2R)-2-Hydroxy-2-methylbutanenitrile + beta-D-Glucose (R10039, EC 3.2.1.21). Catalysed by beta-glucosidase: 102720512, 102720788, 102706291, 102709391, 102703023, 102715791, 102715949, 102713188, 102703120, 102719355, 102709511, 102711561, 102721069, 102706225, 102720180, 102720460, 102703683, 102703967, 102705942, 102713742; beta-glucosidase: 102721514, 102713860, 102715288, 102715564, 102708804, 102718632; beta-glucosidase: 102705064, 102712397, 102708703, 102703947, 102717079, 102715255, 102708519, 102708240.
- Linamarin => Acetone cyanohydrin. Linamarin + H2O <=> Acetone cyanohydrin + beta-D-Glucose (R10040, EC 3.2.1.21). Catalysed by beta-glucosidase: 102720512, 102720788, 102706291, 102709391, 102703023, 102715791, 102715949, 102713188, 102703120, 102719355, 102709511, 102711561, 102721069, 102706225, 102720180, 102720460, 102703683, 102703967, 102705942, 102713742; beta-glucosidase: 102721514, 102713860, 102715288, 102715564, 102708804, 102718632; beta-glucosidase: 102705064, 102712397, 102708703, 102703947, 102717079, 102715255, 102708519, 102708240.

Name of this pathway: Cyanoamino acid metabolism - Oryza brachyantha (malo sina)
KEGG pathway obr00460
Class: Metabolism > Metabolism of other amino acids
